# Fatty acid biosynthesis - Diaphorobacter limosus
KEGG pathway dls00061
Organism: Diaphorobacter limosus (Prokaryotes > Bacteria > Betaproteobacteria > Diaphorobacter)
Genes are placed on KEGG's reference pathway by orthology. The organism may not use every step.
Class: Metabolism > Lipid metabolism

Fatty acid biosynthesis, elongation (module M00083, complete in this genome)
1. Acetyl-[acyl-carrier protein] + Malonyl-[acyl-carrier protein] => Acetoacetyl-[acp]. Acetyl-[acyl-carrier protein] + Malonyl-[acyl-carrier protein] <=> Acetoacetyl-[acp] + CO2 + Acyl-carrier protein (R04355, EC 2.3.1.179, 2.3.1.41). Catalysed by 3-oxoacyl-[acyl-carrier-protein] synthase I: fabB (P4826_15430); 3-oxoacyl-[acyl-carrier-protein] synthase II: fabF (P4826_18995).
2. Acetoacetyl-[acp] <=> (3R)-3-Hydroxybutanoyl-[acyl-carrier protein]. (3R)-3-Hydroxybutanoyl-[acyl-carrier protein] + NADP+ <=> Acetoacetyl-[acp] + NADPH + H+ (R04533, EC 1.1.1.100). Catalysed by 3-oxoacyl-[acyl-carrier protein] reductase: P4826_07960, P4826_14160, fabG (P4826_18985).
3. (3R)-3-Hydroxybutanoyl-[acyl-carrier protein] <=> But-2-enoyl-[acyl-carrier protein]. (3R)-3-Hydroxybutanoyl-[acyl-carrier protein] <=> But-2-enoyl-[acyl-carrier protein] + H2O (R04428, EC 4.2.1.59). Catalysed by 3-hydroxyacyl-[acyl-carrier protein] dehydratase / trans-2-decenoyl-[acyl-carrier protein] isomerase: fabA (P4826_15425); 3-hydroxyacyl-[acyl-carrier-protein] dehydratase: fabZ (P4826_01575).
4. But-2-enoyl-[acyl-carrier protein] <=> Butyryl-[acp]. Butyryl-[acp] + NAD+ <=> But-2-enoyl-[acyl-carrier protein] + NADH + H+ (R04429, EC 1.3.1.9). Catalysed by enoyl-[acyl-carrier protein] reductase I: fabI (P4826_02815). Alternatively: Butyryl-[acp] + NADP+ <=> But-2-enoyl-[acyl-carrier protein] + NADPH + H+ (R04430, EC 1.3.1.10). Catalysed by enoyl-[acyl-carrier protein] reductase I: fabI.
5. Butyryl-[acp] + Malonyl-[acyl-carrier protein] => 3-Oxohexanoyl-[acp]. Butyryl-[acp] + Malonyl-[acyl-carrier protein] <=> 3-Oxohexanoyl-[acp] + CO2 + Acyl-carrier protein (R04952, EC 2.3.1.179, 2.3.1.41). Catalysed by 3-oxoacyl-[acyl-carrier-protein] synthase I: fabB; 3-oxoacyl-[acyl-carrier-protein] synthase II: fabF.
6. 3-Oxohexanoyl-[acp] <=> (3R)-3-Hydroxyhexanoyl-[acyl-carrier protein]. (3R)-3-Hydroxyhexanoyl-[acyl-carrier protein] + NADP+ <=> 3-Oxohexanoyl-[acp] + NADPH + H+ (R04953, EC 1.1.1.100). Catalysed by 3-oxoacyl-[acyl-carrier protein] reductase: P4826_07960, P4826_14160, fabG.
7. (3R)-3-Hydroxyhexanoyl-[acyl-carrier protein] <=> trans-Hex-2-enoyl-[acp]. (3R)-3-Hydroxyhexanoyl-[acyl-carrier protein] <=> trans-Hex-2-enoyl-[acp] + H2O (R04954, EC 4.2.1.59). Catalysed by 3-hydroxyacyl-[acyl-carrier protein] dehydratase / trans-2-decenoyl-[acyl-carrier protein] isomerase: fabA; 3-hydroxyacyl-[acyl-carrier-protein] dehydratase: fabZ.
8. trans-Hex-2-enoyl-[acp] <=> Hexanoyl-[acp]. Hexanoyl-[acp] + NAD+ <=> trans-Hex-2-enoyl-[acp] + NADH + H+ (R04955, EC 1.3.1.9). Catalysed by enoyl-[acyl-carrier protein] reductase I: fabI. Alternatively: Hexanoyl-[acp] + NADP+ <=> trans-Hex-2-enoyl-[acp] + NADPH + H+ (R04956, EC 1.3.1.10). Catalysed by enoyl-[acyl-carrier protein] reductase I: fabI.
9. Hexanoyl-[acp] + Malonyl-[acyl-carrier protein] => 3-Oxooctanoyl-[acp]. Hexanoyl-[acp] + Malonyl-[acyl-carrier protein] <=> 3-Oxooctanoyl-[acp] + CO2 + Acyl-carrier protein (R04957, EC 2.3.1.179, 2.3.1.41). Catalysed by 3-oxoacyl-[acyl-carrier-protein] synthase I: fabB; 3-oxoacyl-[acyl-carrier-protein] synthase II: fabF.
10. 3-Oxooctanoyl-[acp] <=> (3R)-3-Hydroxyoctanoyl-[acyl-carrier protein]. (3R)-3-Hydroxyoctanoyl-[acyl-carrier protein] + NADP+ <=> 3-Oxooctanoyl-[acp] + NADPH + H+ (R04536, EC 1.1.1.100). Catalysed by 3-oxoacyl-[acyl-carrier protein] reductase: P4826_07960, P4826_14160, fabG.
11. (3R)-3-Hydroxyoctanoyl-[acyl-carrier protein] <=> trans-Oct-2-enoyl-[acp]. (3R)-3-Hydroxyoctanoyl-[acyl-carrier protein] <=> trans-Oct-2-enoyl-[acp] + H2O (R04537, EC 4.2.1.59). Catalysed by 3-hydroxyacyl-[acyl-carrier protein] dehydratase / trans-2-decenoyl-[acyl-carrier protein] isomerase: fabA; 3-hydroxyacyl-[acyl-carrier-protein] dehydratase: fabZ.
12. trans-Oct-2-enoyl-[acp] <=> Octanoyl-[acp]. Octanoyl-[acp] + NAD+ <=> trans-Oct-2-enoyl-[acp] + NADH + H+ (R04958, EC 1.3.1.9). Catalysed by enoyl-[acyl-carrier protein] reductase I: fabI. Alternatively: Octanoyl-[acp] + NADP+ <=> trans-Oct-2-enoyl-[acp] + NADPH + H+ (R04959, EC 1.3.1.10). Catalysed by enoyl-[acyl-carrier protein] reductase I: fabI.
13. Octanoyl-[acp] + Malonyl-[acyl-carrier protein] => 3-Oxodecanoyl-[acp]. Octanoyl-[acp] + Malonyl-[acyl-carrier protein] <=> 3-Oxodecanoyl-[acp] + CO2 + Acyl-carrier protein (R04960, EC 2.3.1.179, 2.3.1.41). Catalysed by 3-oxoacyl-[acyl-carrier-protein] synthase I: fabB; 3-oxoacyl-[acyl-carrier-protein] synthase II: fabF.
14. 3-Oxodecanoyl-[acp] <=> (3R)-3-Hydroxydecanoyl-[acyl-carrier protein]. (3R)-3-Hydroxydecanoyl-[acyl-carrier protein] + NADP+ <=> 3-Oxodecanoyl-[acp] + NADPH (R04534, EC 1.1.1.100). Catalysed by 3-oxoacyl-[acyl-carrier protein] reductase: P4826_07960, P4826_14160, fabG.
15. (3R)-3-Hydroxydecanoyl-[acyl-carrier protein] <=> trans-Dec-2-enoyl-[acp]. (3R)-3-Hydroxydecanoyl-[acyl-carrier protein] <=> trans-Dec-2-enoyl-[acp] + H2O (R04535, EC 4.2.1.59). Catalysed by 3-hydroxyacyl-[acyl-carrier protein] dehydratase / trans-2-decenoyl-[acyl-carrier protein] isomerase: fabA; 3-hydroxyacyl-[acyl-carrier-protein] dehydratase: fabZ.
16. trans-Dec-2-enoyl-[acp] <=> Decanoyl-[acp]. Decanoyl-[acp] + NAD+ <=> trans-Dec-2-enoyl-[acp] + NADH + H+ (R04961, EC 1.3.1.9). Catalysed by enoyl-[acyl-carrier protein] reductase I: fabI. Alternatively: Decanoyl-[acp] + NADP+ <=> trans-Dec-2-enoyl-[acp] + NADPH + H+ (R04962, EC 1.3.1.10). Catalysed by enoyl-[acyl-carrier protein] reductase I: fabI.
17. Decanoyl-[acp] + Malonyl-[acyl-carrier protein] => 3-Oxododecanoyl-[acp]. Decanoyl-[acp] + Malonyl-[acyl-carrier protein] <=> 3-Oxododecanoyl-[acp] + CO2 + Acyl-carrier protein (R04963, EC 2.3.1.179, 2.3.1.41). Catalysed by 3-oxoacyl-[acyl-carrier-protein] synthase I: fabB; 3-oxoacyl-[acyl-carrier-protein] synthase II: fabF.
18. 3-Oxododecanoyl-[acp] <=> (3R)-3-Hydroxydodecanoyl-[acyl-carrier protein]. (3R)-3-Hydroxydodecanoyl-[acyl-carrier protein] + NADP+ <=> 3-Oxododecanoyl-[acp] + NADPH + H+ (R04964, EC 1.1.1.100). Catalysed by 3-oxoacyl-[acyl-carrier protein] reductase: P4826_07960, P4826_14160, fabG.
19. (3R)-3-Hydroxydodecanoyl-[acyl-carrier protein] <=> trans-Dodec-2-enoyl-[acp]. (3R)-3-Hydroxydodecanoyl-[acyl-carrier protein] <=> trans-Dodec-2-enoyl-[acp] + H2O (R04965, EC 4.2.1.59). Catalysed by 3-hydroxyacyl-[acyl-carrier protein] dehydratase / trans-2-decenoyl-[acyl-carrier protein] isomerase: fabA; 3-hydroxyacyl-[acyl-carrier-protein] dehydratase: fabZ.
20. trans-Dodec-2-enoyl-[acp] <=> Dodecanoyl-[acyl-carrier protein]. Dodecanoyl-[acyl-carrier protein] + NAD+ <=> trans-Dodec-2-enoyl-[acp] + NADH + H+ (R04724, EC 1.3.1.9). Catalysed by enoyl-[acyl-carrier protein] reductase I: fabI. Alternatively: Dodecanoyl-[acyl-carrier protein] + NADP+ <=> trans-Dodec-2-enoyl-[acp] + NADPH + H+ (R04725, EC 1.3.1.10). Catalysed by enoyl-[acyl-carrier protein] reductase I: fabI.
21. Dodecanoyl-[acyl-carrier protein] + Malonyl-[acyl-carrier protein] => 3-Oxotetradecanoyl-[acp]. Dodecanoyl-[acyl-carrier protein] + Malonyl-[acyl-carrier protein] <=> 3-Oxotetradecanoyl-[acp] + CO2 + Acyl-carrier protein (R04726, EC 2.3.1.179, 2.3.1.41). Catalysed by 3-oxoacyl-[acyl-carrier-protein] synthase I: fabB; 3-oxoacyl-[acyl-carrier-protein] synthase II: fabF.
22. 3-Oxotetradecanoyl-[acp] <=> (3R)-3-Hydroxytetradecanoyl-[acyl-carrier protein]. (3R)-3-Hydroxytetradecanoyl-[acyl-carrier protein] + NADP+ <=> 3-Oxotetradecanoyl-[acp] + NADPH + H+ (R04566, EC 1.1.1.100). Catalysed by 3-oxoacyl-[acyl-carrier protein] reductase: P4826_07960, P4826_14160, fabG.
23. (3R)-3-Hydroxytetradecanoyl-[acyl-carrier protein] <=> trans-Tetradec-2-enoyl-[acp]. (3R)-3-Hydroxytetradecanoyl-[acyl-carrier protein] <=> trans-Tetradec-2-enoyl-[acp] + H2O (R04568, EC 4.2.1.59). Catalysed by 3-hydroxyacyl-[acyl-carrier protein] dehydratase / trans-2-decenoyl-[acyl-carrier protein] isomerase: fabA; 3-hydroxyacyl-[acyl-carrier-protein] dehydratase: fabZ.
24. trans-Tetradec-2-enoyl-[acp] <=> Tetradecanoyl-[acp]. Tetradecanoyl-[acp] + NAD+ <=> trans-Tetradec-2-enoyl-[acp] + NADH + H+ (R04966, EC 1.3.1.9). Catalysed by enoyl-[acyl-carrier protein] reductase I: fabI. Alternatively: Tetradecanoyl-[acp] + NADP+ <=> trans-Tetradec-2-enoyl-[acp] + NADPH + H+ (R04967, EC 1.3.1.10). Catalysed by enoyl-[acyl-carrier protein] reductase I: fabI.
25. Tetradecanoyl-[acp] + Malonyl-[acyl-carrier protein] => 3-Oxohexadecanoyl-[acp]. Tetradecanoyl-[acp] + Malonyl-[acyl-carrier protein] <=> 3-Oxohexadecanoyl-[acp] + CO2 + Acyl-carrier protein (R04968, EC 2.3.1.179, 2.3.1.41). Catalysed by 3-oxoacyl-[acyl-carrier-protein] synthase I: fabB; 3-oxoacyl-[acyl-carrier-protein] synthase II: fabF.
26. 3-Oxohexadecanoyl-[acp] <=> (3R)-3-Hydroxypalmitoyl-[acyl-carrier protein]. (3R)-3-Hydroxypalmitoyl-[acyl-carrier protein] + NADP+ <=> 3-Oxohexadecanoyl-[acp] + NADPH + H+ (R04543, EC 1.1.1.100). Catalysed by 3-oxoacyl-[acyl-carrier protein] reductase: P4826_07960, P4826_14160, fabG.
27. (3R)-3-Hydroxypalmitoyl-[acyl-carrier protein] <=> trans-Hexadec-2-enoyl-[acp]. (3R)-3-Hydroxypalmitoyl-[acyl-carrier protein] <=> trans-Hexadec-2-enoyl-[acp] + H2O (R04544, EC 4.2.1.59). Catalysed by 3-hydroxyacyl-[acyl-carrier protein] dehydratase / trans-2-decenoyl-[acyl-carrier protein] isomerase: fabA; 3-hydroxyacyl-[acyl-carrier-protein] dehydratase: fabZ.
28. trans-Hexadec-2-enoyl-[acp] <=> Hexadecanoyl-[acp]. Hexadecanoyl-[acp] + NAD+ <=> trans-Hexadec-2-enoyl-[acp] + NADH + H+ (R04969, EC 1.3.1.9). Catalysed by enoyl-[acyl-carrier protein] reductase I: fabI. Alternatively: Hexadecanoyl-[acp] + NADP+ <=> trans-Hexadec-2-enoyl-[acp] + NADPH + H+ (R04970, EC 1.3.1.10). Catalysed by enoyl-[acyl-carrier protein] reductase I: fabI.

Fatty acid biosynthesis, initiation (module M00082, complete in this genome)
1. Acetyl-CoA <=> Malonyl-CoA. ATP + Acetyl-CoA + HCO3- <=> ADP + Orthophosphate + Malonyl-CoA (R00742, EC 6.4.1.2). Catalysed by acetyl-CoA carboxylase, biotin carboxylase subunit: accC (P4826_09240); acetyl-CoA carboxylase carboxyl transferase subunit alpha: P4826_01400; acetyl-CoA carboxylase carboxyl transferase subunit beta: accD (P4826_07565); acetyl-CoA carboxylase biotin carboxyl carrier protein: accB (P4826_09245); acetyl-CoA/propionyl-CoA/long-chain acyl-CoA carboxylase, biotin carboxylase, biotin carboxyl carrier protein: P4826_04660.
2. Malonyl-CoA => Malonyl-[acyl-carrier protein]. Malonyl-CoA + Acyl-carrier protein <=> CoA + Malonyl-[acyl-carrier protein] (R01626, EC 2.3.1.39). Catalysed by [acyl-carrier-protein] S-malonyltransferase: fabD (P4826_18980).
3. From the substrate of step 1: Acetyl-CoA => Acetyl-[acyl-carrier protein]. Reaction R01624. No gene is listed for this step.
4. Acetyl-[acyl-carrier protein] + Malonyl-[acyl-carrier protein] => Acetoacetyl-[acp]. Reaction R04355 (fabB, fabF), as in step 1 of module M00083.
Alternative to steps 3-4: Acetyl-CoA + Malonyl-[acyl-carrier protein] => Acetoacetyl-[acp]. Acetyl-CoA + Malonyl-[acyl-carrier protein] <=> Acetoacetyl-[acp] + CoA + CO2 (R10707, EC 2.3.1.180). Catalysed by 3-oxoacyl-[acyl-carrier-protein] synthase III: P4826_18975.

Further reactions
Hexadecanoic acid => Palmitoyl-CoA. ATP + Hexadecanoic acid + CoA <=> AMP + Palmitoyl-CoA + Diphosphate (R01280, EC 6.2.1.3). Catalysed by long-chain-fatty-acid---CoA ligase: P4826_10215, P4826_10635, P4826_12310, P4826_13985, P4826_14075, P4826_14385.
Acyl-[acyl-carrier protein] + Malonyl-[acyl-carrier protein] => 3-Oxoacyl-[acyl-carrier protein]. Acyl-[acyl-carrier protein] + Malonyl-[acyl-carrier protein] <=> 3-Oxoacyl-[acyl-carrier protein] + CO2 + Acyl-carrier protein (R02768, EC 2.3.1.179, 2.3.1.41). Catalysed by 3-oxoacyl-[acyl-carrier-protein] synthase I: fabB; 3-oxoacyl-[acyl-carrier-protein] synthase II: fabF.
3-Oxoacyl-[acyl-carrier protein] <=> (3R)-3-Hydroxyacyl-[acyl-carrier protein]. (3R)-3-Hydroxyacyl-[acyl-carrier protein] + NADP+ <=> 3-Oxoacyl-[acyl-carrier protein] + NADPH + H+ (R02767, EC 1.1.1.100). Catalysed by 3-oxoacyl-[acyl-carrier protein] reductase: P4826_07960, P4826_14160, fabG.
(3R)-3-Hydroxyacyl-[acyl-carrier protein] <=> trans-2,3-Dehydroacyl-[acyl-carrier protein]. (3R)-3-Hydroxyacyl-[acyl-carrier protein] <=> trans-2,3-Dehydroacyl-[acyl-carrier protein] + H2O (R10208, EC 4.2.1.59). Catalysed by 3-hydroxyacyl-[acyl-carrier protein] dehydratase / trans-2-decenoyl-[acyl-carrier protein] isomerase: fabA; 3-hydroxyacyl-[acyl-carrier-protein] dehydratase: fabZ.
trans-2,3-Dehydroacyl-[acyl-carrier protein] <=> Acyl-[acyl-carrier protein]. Acyl-[acyl-carrier protein] + NAD+ <=> trans-2,3-Dehydroacyl-[acyl-carrier protein] + NADH + H+ (R01403, EC 1.3.1.9). Catalysed by enoyl-[acyl-carrier protein] reductase I: fabI.
trans-2,3-Dehydroacyl-[acyl-carrier protein] <=> Acyl-[acyl-carrier protein]. Acyl-[acyl-carrier protein] + NADP+ <=> trans-2,3-Dehydroacyl-[acyl-carrier protein] + NADPH + H+ (R01404, EC 1.3.1.10). Catalysed by enoyl-[acyl-carrier protein] reductase I: fabI.
Hexadecanoyl-[acp] + Malonyl-[acyl-carrier protein] => 3-Oxostearoyl-[acp]. Hexadecanoyl-[acp] + Malonyl-[acyl-carrier protein] <=> 3-Oxostearoyl-[acp] + Acyl-carrier protein + CO2 (R07762, EC 2.3.1.179, 2.3.1.41). Catalysed by 3-oxoacyl-[acyl-carrier-protein] synthase I: fabB; 3-oxoacyl-[acyl-carrier-protein] synthase II: fabF.
3-Oxostearoyl-[acp] <=> (3R)-3-Hydroxyoctadecanoyl-[acyl-carrier protein]. 3-Oxostearoyl-[acp] + NADPH + H+ <=> (3R)-3-Hydroxyoctadecanoyl-[acyl-carrier protein] + NADP+ (R07763, EC 1.1.1.100). Catalysed by 3-oxoacyl-[acyl-carrier protein] reductase: P4826_07960, P4826_14160, fabG.
(3R)-3-Hydroxyoctadecanoyl-[acyl-carrier protein] <=> (2E)-Octadecenoyl-[acp]. (3R)-3-Hydroxyoctadecanoyl-[acyl-carrier protein] <=> (2E)-Octadecenoyl-[acp] + H2O (R07764, EC 2.3.1.-, 4.2.1.-). Catalysed by 3-hydroxyacyl-[acyl-carrier-protein] dehydratase: fabZ.
(2E)-Octadecenoyl-[acp] <=> Octadecanoyl-[acyl-carrier protein]. (2E)-Octadecenoyl-[acp] + NADH + H+ <=> Octadecanoyl-[acyl-carrier protein] + NAD+ (R07765, EC 1.3.1.9). Catalysed by enoyl-[acyl-carrier protein] reductase I: fabI.
trans-Dec-2-enoyl-[acp] <=> cis-Dec-3-enoyl-[acp] (R07639, EC 5.3.3.14). Catalysed by 3-hydroxyacyl-[acyl-carrier protein] dehydratase / trans-2-decenoyl-[acyl-carrier protein] isomerase: fabA.
Long-chain fatty acid => Long-chain acyl-CoA. ATP + Long-chain fatty acid + CoA <=> AMP + Diphosphate + Long-chain acyl-CoA (R00390, EC 6.2.1.3). Catalysed by long-chain-fatty-acid---CoA ligase: P4826_10215, P4826_10635, P4826_12310, P4826_13985, P4826_14075, P4826_14385.

Other genes on the map
P4826_16300: acyl carrier protein [K02078]
acpP (P4826_18990): (GenBank) acyl carrier protein [K02078]

Modules complete in this genome
beta-Oxidation, acyl-CoA synthesis (M00086)
Fatty acid biosynthesis, initiation (M00082)
Fatty acid biosynthesis, elongation (M00083)
